L-arginine biosynthesis in Hoylesella oralis ATCC 33269

Class: Amino-acid biosynthesis. Proteins placed by automatic annotation (unreviewed entries).

Sub-pathway: N(2)-acetyl-L-ornithine from L-glutamate
Step 2 of 4: acetylglutamate kinase (EC 2.7.2.8). Genes: argB (HMPREF0663_10576, E7RN76)
  N-acetyl-L-glutamate + ATP = N-acetyl-L-glutamyl 5-phosphate + ADP [RHEA:14629]
Step 3 of 4: N-acetyl-gamma-glutamyl-phosphate reductase (EC 1.2.1.38). Genes: argC (HMPREF0663_10715, E7RLI1)
  N-acetyl-L-glutamate 5-semialdehyde + phosphate + NADP(+) = N-acetyl-L-glutamyl 5-phosphate + NADPH + H(+) [RHEA:21588]

Sub-pathway: carbamoyl phosphate from bicarbonate
Step 1 of 1: carbamoyl-phosphate synthase (glutamine-hydrolyzing) (EC 6.3.5.5). Genes: carA (HMPREF0663_12103, E7RS35)
  hydrogencarbonate + L-glutamine + 2 ATP + H2O = carbamoyl phosphate + L-glutamate + 2 ADP + phosphate + 2 H(+) [RHEA:18633]
  L-glutamine + H2O = L-glutamate + NH4(+) [RHEA:15889]

Sub-pathway: L-arginine from L-ornithine and carbamoyl phosphate
Step 3 of 3: argininosuccinate lyase (EC 4.3.2.1). Genes: argH (HMPREF0663_10263, E7RMB3)
  2-(N(omega)-L-arginino)succinate = fumarate + L-arginine [RHEA:24020]

Not placed at a step:
Member: N-succinylornithine carbamoyltransferase (EC 2.1.3.11). Genes: argF' (HMPREF0663_10710, E7RLH6)
  N(2)-succinyl-L-ornithine + carbamoyl phosphate = N(2)-succinyl-L-citrulline + phosphate + H(+) [RHEA:25884]
Other members. Genes: argG (HMPREF0663_10718, E7RLI4), argR (HMPREF0663_10720, E7RLI6)
